Organism: Listeria monocytogenes 10403S
Source: 10403s_RastCyc 1.0.2.1
This pathway was predicted computationally in this organism.

Reactions in order:
1. H+ + L-glutamate => CO2 + 4-aminobutanoate (EC 4.1.1.15)
   enzyme: Glutamate decarboxylase, encoded by gadD1 (LMRG_00139), gadD3 (LMRG_01814), gadD2 (LMRG_01479)
2. 4-aminobutanoate + 2-oxoglutarate => succinate semialdehyde + L-glutamate (EC 2.6.1.19)
   enzyme: GABA aminotransferase, encoded by argD (LMRG_01379); evidence: PMID 23064337
3. succinate semialdehyde + NADP+ + H2O => succinate + NADPH + 2 H+ (EC 1.2.1.79)
   no enzyme is linked to this step in the database

Genes (5): gadD1, gadD3, gadD2, argD, gabD

Pathway name: glutamate degradation IX (via 4-aminobutyrate)

Identifier: PWY3O-210
Pathway class: L-glutamate Degradation
Evidence: computational
